# Amino acid metabolism > degradation > branched-chain amino acid > leucine

Organism: Brassica rapa
Source: MapMan bin assignment (PLAZA 5.0)

Amino acid metabolism > degradation > branched-chain amino acid > leucine > methylcrotonoyl-CoA carboxylase heterodimer (2):
BraA09t42171Z, BraA08t33679Z

Amino acid metabolism > degradation > branched-chain amino acid > leucine > hydroxymethylglutaryl-CoA lyase (2):
BraA03t11896Z BraA07t29507Z

Identifier: 4.2.7.5
Parent bin: Amino acid metabolism > degradation > branched-chain amino acid
Child terms with annotated genes: Amino acid metabolism > degradation > branched-chain amino acid > leucine > methylcrotonoyl-CoA carboxylase heterodimer (2); Amino acid metabolism > degradation > branched-chain amino acid > leucine > hydroxymethylglutaryl-CoA lyase (2)
